L-threonine biosynthesis in Rugosibacter aromaticivorans

Class: Amino-acid biosynthesis. Proteins placed by automatic annotation (unreviewed entries).

Sub-pathway: L-threonine from L-aspartate
Step 1 of 5: aspartate kinase (EC 2.7.2.4). Genes: PG1C_07375 (A0A0C5JLQ6)
  L-aspartate + ATP = 4-phospho-L-aspartate + ADP [RHEA:23776]
Step 2 of 5: aspartate-semialdehyde dehydrogenase (EC 1.2.1.11). Genes: asd (PG1C_05450, A0A0C5J8T3)
  L-aspartate 4-semialdehyde + phosphate + NADP(+) = 4-phospho-L-aspartate + NADPH + H(+) [RHEA:24284]
Step 5 of 5: threonine synthase (EC 4.2.3.1). Genes: PG1C_11855 (A0A0C5JAU9)
  O-phospho-L-homoserine + H2O = L-threonine + phosphate [RHEA:10840]

Not placed at a step:
Other members. Genes: PG1C_11845 (A0A0C5JR06)
